Glutathione biosynthesis in Paracoccus tegillarcae

Class: Sulfur metabolism. Proteins placed by automatic annotation (unreviewed entries).

Sub-pathway: glutathione from L-cysteine and L-glutamate
Step 2 of 2: glutathione synthase (EC 6.3.2.3). Genes: gshB (CUV01_02560, A0A2K9EBY5)
  gamma-L-glutamyl-L-cysteine + glycine + ATP = glutathione + ADP + phosphate + H(+) [RHEA:13557]
